Acetoin degradation in Lentibacillus persicus

Class: Ketone degradation. Proteins placed by automatic annotation (unreviewed entries).

Other members. Genes: SAMN05216238_102428 (A0A1I1TSP4)
